(R,R)-butane-2,3-diol biosynthesis in Mycobacterium numidiamassiliense

Class: Polyol metabolism. Proteins placed by automatic annotation (unreviewed entries).

Sub-pathway: (R,R)-butane-2,3-diol from pyruvate
Step 2 of 3: acetolactate decarboxylase (EC 4.1.1.5). Genes: MNAB215_4274 (A0A2U3PE62)
  (2S)-2-acetolactate + H(+) = (R)-acetoin + CO2 [RHEA:21580]
